EMBL GEMs Nocardia niwae NBRC 108934 DSM 45340: genome-scale metabolic model of Nocardia niwae NBRC 108934 DSM 45340
Built automatically with CarveMe from the RefSeq genome (Machado et al. 2018, PMID 30192979).

The model has 1568 reactions, 1117 metabolites and 960 genes. Metabolites by compartment: cytosol 836, extracellular space 142, periplasm 139.
The model file names no subsystems; reactions are grouped by the subsystem or pathway that their identifiers have in BiGG, VMH, KEGG or MetaCyc, so a group may be only a fragment of its pathway.

Subsystems (reactions, genes):
- Exchange and demand reactions: 141, 0
- Transport, Inner Membrane: 113, 57
- Cofactor and Prosthetic Group Biosynthesis: 113, 115
- Cell Envelope Biosynthesis: 103, 51
- Nucleotide Salvage Pathway: 94, 73
- Alternate Carbon Metabolism: 91, 93
- Glycerophospholipid metabolism: 88, 25
- Transport: 75, 61
- Membrane Lipid Metabolism: 50, 40
- Transport, Outer Membrane Porin: 46, 1
- Arginine and proline metabolism: 33, 36
- Transport, extracellular: 33, 19
- Inorganic Ion Transport and Metabolism: 33, 20
- Glycolysis / Gluconeogenesis: 23, 39
- Purine and Pyrimidine Biosynthesis: 21, 26
- Reactions with no subsystem: 21, 14
- Oxidative Phosphorylation: 21, 41
- Fatty Acid Metabolism: 20, 12
- Tyrosine, Tryptophan, and Phenylalanine Metabolism: 19, 21
- PHAs Metabolism: 18, 3
- Valine, leucine, and isoleucine metabolism: 18, 21
- Methionine Metabolism: 16, 20
- Folate Metabolism: 16, 14
- Citric Acid Cycle: 14, 21
- Threonine and Lysine Metabolism: 14, 20
- Pyruvate metabolism: 12, 18
- Membrane Metabolism: 12, 3
- Aromatic Compound degradation: 12, 8
- Carbohydrates and related molecules: 11, 6
- Histidine metabolism: 11, 14
- Nitrogen metabolism: 10, 9
- Glycine and Serine Metabolism: 10, 13
- Transport, Outer Membrane: 8, 2
- Cysteine Metabolism: 8, 15
- Phosphate and sulfur: 8, 2
- Pentose phosphate pathway: 8, 9
- Anaplerotic Reactions: 8, 9
- Tyrosine metabolism: 7, 7
- Redox Metabolism: 7, 11
- Methylglyoxal Metabolism: 7, 9
- Vitamins and Cofactor Biosynthesis: 6, 4
- Lysine metabolism: 6, 5
- Fatty acid activation: 6, 10
- Aromatic Compounds Degradation, B Ketoadipate pathway: 5, 3
- Lipids: 5, 5
- Alanine and Aspartate Metabolism: 5, 9
- TCA cycle: 4, 8
- Sulfur metabolism: 4, 4
- Other Amino Acid Metabolism: 4, 4
- Glycine, serine and threonine metabolism: 4, 6
- 4 hydroxyphenylacetate catabolism: 4, 4
- Polyprenyl Metabolism: 4, 1
- Valine, leucine and isoleucine degradation: 4, 4
- Central Metabolism: 4, 6
- Putative Transporters: 4, 1
- Lipopolysaccharide Biosynthesis / Recycling: 4, 0
- Aromatic Acid Breakdown: 3, 3
- Fatty Acid Degradation: 3, 10
- Propanoate metabolism: 3, 13
- Butanoate metabolism: 3, 4
- Nucleotide Metabolism: 3, 3
- Amino Acid Metabolism: 3, 5
- Membrane bioenergetics: 3, 2
- Pyrimidine metabolism: 3, 2
- Fructose and mannose metabolism: 3, 2
- Glutamate metabolism: 3, 7
- Glycine, serine, alanine, and threonine metabolism: 3, 2
- Energy Metabolism: 3, 3
- Nucleotides and nucleic acids: 2, 0
- Purine synthesis: 2, 1
- Glycerolipid metabolism: 2, 4
- Alternate Carbon and Nitrogen source, Amines and Polyamines Metabolism: 2, 4
- Starch and sucrose metabolism: 2, 2
- Transport, ABC system: 2, 8
- Purine metabolism: 2, 1
- Folate biosynthesis: 2, 0
- Riboflavin metabolism: 2, 2
- Photosynthesis: 2, 1
- Galactose metabolism: 2, 0
- Glucan Metabolism: 2, 1
- Glyoxylate and dicarboxylate metabolism: 2, 4
- Glyoxylate Metabolism: 2, 2
- Calvin cycle/Pentose phosphate pathway: 2, 2
- Channel-type facilitator: 2, 6
- Amino acids and related molecules: 2, 1
- Sugar Metabolism: 2, 2
- NAD Metabolism: 2, 1
- Biomass and maintenance functions: 2, 4
- Gluconeogenesis: 2, 4
- Phenylalanine metabolism: 2, 1
- Respiration: 2, 2
- Cofactor Metabolism: 2, 2
- Xylan Metabolism: 2, 1
- Benzoate degradation: 1, 4
- Urea cycle and metabolism of amino groups: 1, 1
- Aminosugars metabolism: 1, 1
- Pyruvate Met: 1, 1
- Transport of unknown mechanism: 1, 0
- Thiamine metabolism: 1, 2
- IMP Biosynthesis: 1, 3
- Murein Recycling: 1, 1
- Ubiquinone Biosynthesis: 1, 1
- Secondary transporters: 1, 0
- UTP/CTP de novo Synthesis: 1, 1
- Methane metabolism: 1, 2
- Wood Ljungadhl Pathway: 1, 1
- Respiratory chain: 1, 2
- One carbon pool by folate: 1, 1
- Glutathione metabolism: 1, 1
- Citrate cycle (TCA cycle): 1, 1
- Laminarine Metabolism: 1, 1
- Inositol phosphate metabolism: 1, 1
- 1 2 Propanediol Catabolism: 1, 1
- Inositol Metabolism: 1, 2
- Nicotinate and nicotinamide metabolism: 1, 1
- Other: 1, 0
- Nitrite metabolism: 1, 1
- Photorespiration/Glyoxylate Degredation: 1, 1
- CoA Biosynthesis: 1, 1
- Vitamin B6 metabolism: 1, 1
- Pyridoxine Metabolism: 1, 1
- Carbon fixation: 1, 2
- Nucleotides: 1, 2
- PEP-dependent transporter: 1, 0
- Oxidoreduction of electron transfer metabolites: 1, 1
- Cofactor and Prosthetic Group Metabolism: 1, 4
- Tryptophan metabolism: 1, 2
- UREA CYCLE: 1, 3
- Aromatic Compounds Degradation, Toluene Pathway: 1, 2

Biomass reaction Biomass reaction: 0.000215957 10-Formyltetrahydrofolate + 0.497466 L-Alanine + 0.000215957 S-Adenosyl-L-methionine + 0.286451 L-Arginine + 0.233442 L-Asparagine + 0.233442 L-Aspartate + 52.4155 ATP + 0.00504062 Calcium + 0.00504062 Chloride + 0.000557809 Coenzyme A + 9.68419e-05 Co2+ + 0.129292 CTP + 0.000686609 Cu2+ + 0.0886878 L-Cysteine + 0.0253397 DATP + 0.0261638 DCTP + 0.0261638 DGTP + 0.0253397 DTTP + 0.000215957 Flavin adenine dinucleotide oxidized + 0.00650293 Fe2+ + 0.00756142 Fe3+ + 0.254849 L-Glutamine + 0.254849 L-Glutamate + 0.59329 Glycine + 0.208303 GTP + 47.0666 H2O + 0.0917461 L-Histidine + 0.281354 L-Isoleucine + 0.189029 Potassium + 0.436303 L-Leucine + 0.332324 L-Lysine + 0.148832 L-Methionine + 0.00840103 Magnesium + 0.000215957 5,10-Methylenetetrahydrofolate + 0.000669178 Mn2+ + 9.68419e-05 Menaquinol 8 + 0.00177318 Nicotinamide adenine dinucleotide + 0.000432883 Nicotinamide adenine dinucleotide phosphate + 0.179414 L-Phenylalanine + 0.214074 L-Proline + 0.000215957 Pyridoxal 5'-phosphate + 0.000215957 Riboflavin + 0.208977 L-Serine + 0.004201 Sulfate + 0.000215957 5,6,7,8-Tetrahydrofolate + 0.000215957 Thiamine diphosphate + 0.245675 L-Threonine + 0.0550478 L-Tryptophan + 0.133541 L-Tyrosine + 0.0968419 Undecaprenyl-diphospho-N-acetylmuramoyl-(N-acetylglucosamine)-L-ala-D-glu-meso-2,6-diaminopimeloyl-D-ala-D-ala + 0.139553 UTP + 0.409798 L-Valine + 0.000330231 Zinc => 52.2462 ADP + 52.2462 H+ + 52.242 Phosphate + 0.749462 Diphosphate